MapMan bin: Solute transport > carrier-mediated transport > MFS superfamily > SP family > inositol transporter (INT)
Species: Setaria viridis
Database: MapMan bin assignment (PLAZA 5.0)
Identifier: 24.2.2.1.3
Parent bin: Solute transport > carrier-mediated transport > MFS superfamily > SP family

Genes assigned to this bin (4):
LOC117844110, LOC117862375, LOC117864311, LOC117841989
